IMP biosynthesis via salvage pathway in Lacipirellula limnantheis

Class: Purine metabolism. Proteins placed by automatic annotation (unreviewed entries).

Sub-pathway: IMP from hypoxanthine
Step 1 of 1: hypoxanthine phosphoribosyltransferase (EC 2.4.2.8). Genes: hpt (I41_18150, A0A517TW83)
  GMP + diphosphate = guanine + 5-phospho-alpha-D-ribose 1-diphosphate [RHEA:25424]
  IMP + diphosphate = hypoxanthine + 5-phospho-alpha-D-ribose 1-diphosphate [RHEA:17973]
